Organism: Trochodendron aralioides
Source: MapMan bin assignment (PLAZA 5.0)

Genes assigned to this bin (2):
- TAR622G1092
- TAR629G3487

MapMan bin: Protein modification > phosphorylation > TKL protein kinase superfamily > URK kinase families > protein kinase (URK-2)
Identifier: 18.4.1.29.2
Parent bin: Protein modification > phosphorylation > TKL protein kinase superfamily > URK kinase families
